Organism: Cycloclasticus zancles 78-ME, genome GCF_000442595.1 (Gammaproteobacteria); 8 of 9 orthologous groups of one pathway present.

- SecA, Preprotein translocase subunit SecA (COG0653): CYCME_RS11070 (WP_020933071.1, 884 aa)
- SecB, Preprotein translocase subunit SecB (COG1952): CYCME_RS00165 (WP_015004846.1, 153 aa)
- SecE, Preprotein translocase subunit SecE (COG0690): CYCME_RS03590 (WP_020932174.1, 122 aa)
- SecG, Protein translocase subunit SecG (COG1314): CYCME_RS04995 (WP_015006253.1, 132 aa)
- SecY, Preprotein translocase subunit SecY (COG0201): CYCME_RS03755 (WP_015006499.1, 444 aa)
- Srp, Signal recognition particle GTPase Srp/Ffh (COG0541): CYCME_RS08390 (WP_020932755.1, 455 aa)
- FtsY, Signal recognition particle GTPase FtsY (COG0552): CYCME_RS03160 (WP_016390575.1, 332 aa)
- YidC, Membrane protein insertase Oxa1/YidC/SpoIIIJ (COG0706): CYCME_RS12525 (WP_020933233.1, 545 aa)
Not found in this genome: Oxa1 (COG1422)

Pathway or system: Sec pathway.
